# alpha-Linolenic acid metabolism - Bradyrhizobium barranii subsp. barranii
KEGG pathway bban00592
Organism: Bradyrhizobium barranii subsp. barranii (Prokaryotes > Bacteria > Alphaproteobacteria > Bradyrhizobium)
The steps and any description are KEGG's general ones. This genome's genes are matched to them by orthology.
Class: Metabolism > Lipid metabolism

Reactions
- 3-Oxo-OPC8-CoA => OPC6-CoA. OPC6-CoA + Acetyl-CoA <=> CoA + 3-Oxo-OPC8-CoA (R07891, EC 2.3.1.16). Catalysed by acetyl-CoA acyltransferase: J4G43_007190, J4G43_008990, J4G43_046780.
- 3-Oxo-OPC6-CoA => OPC4-CoA. OPC4-CoA + Acetyl-CoA <=> CoA + 3-Oxo-OPC6-CoA (R07895, EC 2.3.1.16). Catalysed by acetyl-CoA acyltransferase: J4G43_007190, J4G43_008990, J4G43_046780.
- 3-Oxo-OPC4-CoA => (+)-7-Isojasmonic acid CoA. (+)-7-Isojasmonic acid CoA + Acetyl-CoA <=> CoA + 3-Oxo-OPC4-CoA (R07899, EC 2.3.1.16). Catalysed by acetyl-CoA acyltransferase: J4G43_007190, J4G43_008990, J4G43_046780.
